Organism: Brucella pseudogrignonensis. Proteins placed by automatic annotation (unreviewed entries).

Sub-pathway: GDP-L-fucose from GDP-alpha-D-mannose
Step 2 of 2: GDP-L-fucose synthase (EC 1.1.1.271). Genes: fcl (CEV34_3171, A0A256GAC7)
  GDP-beta-L-fucose + NADP(+) = GDP-4-dehydro-alpha-D-rhamnose + NADPH + H(+) [RHEA:18885]

Pathway: GDP-L-fucose biosynthesis via de novo pathway (nucleotide-sugar biosynthesis) in Brucella pseudogrignonensis.
